Inositol phosphate metabolism in unclassified Prevotella (metagenomic species pangenome msp_1636)
Subsystem of Gut microbiome atlas model msp_1636, a genome-scale metabolic model of unclassified Prevotella (metagenomic species pangenome msp_1636). It holds 5 reactions.
The model file names no subsystems; reactions are grouped by the subsystem or pathway that their identifiers have in BiGG, VMH, KEGG or MetaCyc, so a group may be only a fragment of its pathway.

1. myo-Inositol 1-phosphate phosphahydrolase (rxn00881), EC 3.1.3.25
   H2O + Inositol 1-phosphate → Phosphate + H+ + L-Inositol  (cytosol)

2. myo-Inositol 4-phosphate phosphahydrolase (rxn00882), EC 3.1.3.25
   H2O + Inositol 4-phosphate → Phosphate + H+ + L-Inositol  (cytosol)

3. myo-Inositol-hexakisphosphate 3-phosphohydrolase (rxn02417), EC 3.1.3.8, 3.1.3.62
   H2O + Phytate → Phosphate + H+ + Inositol 1,2,4,5,6-pentakisphosphate  (cytosol)

4. D-myo-Inositol 1,3,4,5-tetrakisphosphate 3-phosphohydrolase (rxn02461), EC 3.1.3.62
   H2O + Inositol 1,3,4,5-tetrakisphosphate → Phosphate + H+ + Ins(1,4,5)P3  (cytosol)

5. ATP:1-Phosphatidyl-1D-myo-inositol 4-phosphotransferase (rxn06365), EC 2.7.1.67
   ATP + 1-Phosphatidyl-myo-inositol → ADP + Phosphatidylinositol 4-phosphate  (cytosol)